A KEGG organism pathway
Organism: Hydrocurvibacter mobilis (Prokaryotes > Bacteria > Campylobacterota > Hydrocurvibacte)
Projected from a reference pathway through KEGG orthologs, so not all of it need apply to this organism.
Only part of this genome's gene assignments is listed here.

[Reactions]
- Nitrogen => Ammonia. 16 ATP + Nitrogen + 8 Reduced ferredoxin + 8 H+ + 16 H2O <=> 16 Orthophosphate + 16 ADP + 8 Oxidized ferredoxin + 2 Ammonia + Hydrogen (R05185, EC 1.18.6.1). Catalysed by nitrogenase molybdenum-iron protein alpha chain: nifD (WCX87_07775); nitrogenase iron protein NifH: nifH (WCX87_07785).
- Ammonia => L-Glutamine. ATP + L-Glutamate + Ammonia <=> ADP + Orthophosphate + L-Glutamine (R00253, EC 6.3.1.2). Catalysed by glutamine synthetase: glnA (WCX87_09870).
- L-Glutamate <=> Ammonia. L-Glutamate + NADP+ + H2O <=> 2-Oxoglutarate + Ammonia + NADPH + H+ (R00248, EC 1.4.1.13, 1.4.1.4). Catalysed by glutamate dehydrogenase (NADP+): gdhA (WCX87_03400); glutamate synthase (NADPH) large chain: gltB (WCX87_06720); glutamate synthase (NADPH) small chain: WCX87_06715.
- L-Glutamine => L-Glutamate. 2 L-Glutamate + NADP+ <=> L-Glutamine + 2-Oxoglutarate + NADPH + H+ (R00114, EC 1.4.1.13). Catalysed by glutamate synthase (NADPH) large chain: gltB; glutamate synthase (NADPH) small chain: WCX87_06715.

Name of this pathway: Nitrogen metabolism - Hydrocurvibacter mobilis
KEGG pathway hmz00910
Class: Metabolism > Energy metabolism
